MapMan bin: Cell wall organisation > sporopollenin > biosynthesis
Species: Acer truncatum
Database: MapMan bin assignment (PLAZA 5.0)
Identifier: 21.8.1
Parent bin: Cell wall organisation > sporopollenin
Child terms with annotated genes: Cell wall organisation > sporopollenin > biosynthesis > transcriptional regulator (MS1) (1); Cell wall organisation > sporopollenin > biosynthesis > transcriptional key regulator (MS188) (1); Cell wall organisation > sporopollenin > biosynthesis > acyl-CoA synthetase (ACS5) (1); Cell wall organisation > sporopollenin > biosynthesis > hydroxyalkyl alpha-pyrone synthase (2); Cell wall organisation > sporopollenin > biosynthesis > tetraketide alpha-pyrone reductase (TKPR) (2); Cell wall organisation > sporopollenin > biosynthesis > medium-chain fatty acid hydroxylase (DEX2) (1); Cell wall organisation > sporopollenin > biosynthesis > long-chain fatty acid hydroxylase (1)

Cell wall organisation > sporopollenin > biosynthesis > transcriptional regulator (MS1) (1):
- Atru.chr11.992

Cell wall organisation > sporopollenin > biosynthesis > transcriptional key regulator (MS188) (1):
Atru.chr2.3781

Cell wall organisation > sporopollenin > biosynthesis > acyl-CoA synthetase (ACS5) (1):
- Atru.chr11.2337

Cell wall organisation > sporopollenin > biosynthesis > hydroxyalkyl alpha-pyrone synthase (2):
Atru.chr5.192, Atru.chr5.3211

Cell wall organisation > sporopollenin > biosynthesis > tetraketide alpha-pyrone reductase (TKPR) (2):
Atru.chr11.1248, Atru.chr5.3596

Cell wall organisation > sporopollenin > biosynthesis > medium-chain fatty acid hydroxylase (DEX2) (1):
- Atru.chr5.679

Cell wall organisation > sporopollenin > biosynthesis > long-chain fatty acid hydroxylase (1):
- Atru.chr11.1752
